5-phospho-alpha-D-ribose 1-diphosphate biosynthesis in Spizaetus tyrannus

Class: Metabolic intermediate biosynthesis. Proteins placed by automatic annotation (unreviewed entries).

Sub-pathway: 5-phospho-alpha-D-ribose 1-diphosphate from D-ribose 5-phosphate (route I)
Step 1 of 1: ribose-phosphate diphosphokinase (EC 2.7.6.1). Genes: Prps2 (SPITYR_R07999, A0A7L0BGD3)
  D-ribose 5-phosphate + ATP = 5-phospho-alpha-D-ribose 1-diphosphate + AMP + H(+) [RHEA:15609]
